Organism: Paenibacillus faecis. Proteins placed by automatic annotation (unreviewed entries).

Member: cytochrome-c oxidase (EC 7.1.1.9). Genes: ctaD (FRY98_21140, A0A5D0CPS0)
  4 Fe(II)-[cytochrome c] + O2 + 8 H(+)(in) = 4 Fe(III)-[cytochrome c] + 2 H2O + 4 H(+)(out) [RHEA:11436]
Member: cytochrome-c oxidase (EC 7.1.1.9). Genes: qoxB (FRY98_20465, A0A5D0CNM2)
  4 Fe(II)-[cytochrome c] + O2 + 8 H(+)(in) = 4 Fe(III)-[cytochrome c] + 2 H2O + 4 H(+)(out) [RHEA:11436]
  2 a quinol + O2 = 2 a quinone + 2 H2O [RHEA:55376]

Pathway: oxidative phosphorylation (energy metabolism) in Paenibacillus faecis.
